One subsystem of EMBL GEMs Arabia massiliensis Marseille P3078, a genome-scale metabolic model of Arabia massiliensis Marseille P3078: 15 reactions and 15 genes.
The model file names no subsystems; reactions are grouped by the subsystem or pathway that their identifiers have in BiGG, VMH, KEGG or MetaCyc, so a group may be only a fragment of its pathway.

- D-Glycerate 2-phosphate ⇌ H2O + Phosphoenolpyruvate in the cytosol. Enolase (EC 4.2.1.11), encoded by WP_080800078.1.
- ADP + H+ + Phosphoenolpyruvate → ATP + Pyruvate in the cytosol. Pyruvate kinase (EC 2.7.1.40), encoded by WP_080798563.1.
- L-Lactate + NAD+ ⇌ H+ + NADH + Pyruvate in the cytosol. L-lactate dehydrogenase (EC 1.1.1.27), encoded by WP_080802835.1.
- D-Fructose 1,6-bisphosphate ⇌ Dihydroxyacetone phosphate + Glyceraldehyde 3-phosphate in the cytosol. Fructose-bisphosphate aldolase (EC 4.1.2.13), encoded by WP_080798279.1 or WP_080800694.1.
- Dihydroxyacetone phosphate ⇌ Glyceraldehyde 3-phosphate in the cytosol. Triose-phosphate isomerase (EC 5.3.1.1), encoded by WP_080797181.1 or WP_080797182.1.
- D-Fructose 6-phosphate ⇌ Dihydroxyacetone + Glyceraldehyde 3-phosphate in the cytosol. Fructose 6-phosphate aldolase (EC 4.1.2), no gene assigned.
- Glyceraldehyde 3-phosphate + NAD+ + Phosphate ⇌ 3-Phospho-D-glyceroyl phosphate + H+ + NADH in the cytosol. Glyceraldehyde-3-phosphate dehydrogenase (EC 1.2.1.59), encoded by WP_080797180.1.
- 3-Phospho-D-glyceroyl phosphate + H+ + NADPH → Glyceraldehyde 3-phosphate + NADP+ + Phosphate in the cytosol. Glyceraldehyde-3-phosphate dehydrogenase (NAD(P)+) (phosphorylating) (EC 1.2.1.59), encoded by WP_080797180.1.
- 3-Phospho-D-glycerate + ATP ⇌ 3-Phospho-D-glyceroyl phosphate + ADP in the cytosol. Phosphoglycerate kinase (EC 2.7.2.3), encoded by WP_080797181.1.
- D-Fructose 1,6-bisphosphate + H2O → D-Fructose 6-phosphate + Phosphate in the cytosol. Fructose-bisphosphatase (EC 3.1.3.11), encoded by WP_080797434.1.
- Beta D glucose 6 phosphate ⇌ D-Fructose 6-phosphate in the cytosol. Glucose 6 phosphate isomerase (EC 5.3.1.9), encoded by WP_080800639.1.
- D-Glucose 6-phosphate ⇌ D-Fructose 6-phosphate in the cytosol. Glucose-6-phosphate isomerase (EC 5.3.1.9), encoded by WP_080800639.1.
- D-Glycerate 2-phosphate ⇌ 3-Phospho-D-glycerate in the cytosol. Phosphoglycerate mutase (EC 5.4.2.12), encoded by WP_080797183.1 or WP_080802335.1 or WP_080803835.1.
- D-Glucose 6-phosphate + H2O → D-Glucose + Phosphate in the cytosol. Glucose-6-phosphate phosphatase (EC 3.1.3.9), encoded by WP_080799941.1.
- ATP + D-Glucose → ADP + D-Glucose 6-phosphate + H+ in the cytosol. Hexokinase (D-glucose:ATP) (EC 2.7.1.2), encoded by WP_080800504.1.

Genes: WP_080800078.1, WP_080798279.1, WP_080800694.1, WP_080797434.1, WP_080800639.1, WP_080799941.1, WP_080797180.1, WP_080800504.1, WP_080802835.1, WP_080797181.1, WP_080797183.1, WP_080802335.1, WP_080803835.1, WP_080798563.1, WP_080797182.1

Subsystem: Glycolysis / Gluconeogenesis